Cell division > cell cycle organisation > metaphase to anaphase transition > Anaphase-Promoting Complex/Cyclosome (APC/C)-dependent ubiquitination > E2 ubiquitin-conjugating protein
Arabidopsis thaliana, MapMan bin assignment (MapMan store resource 532)

Identifier: 13.2.4.1.2
Parent bin: Cell division > cell cycle organisation > metaphase to anaphase transition > Anaphase-Promoting Complex/Cyclosome (APC/C)-dependent ubiquitination

Genes assigned to this bin (2):
- UBC20 (ubiquitin-conjugating enzyme 20)
- UBC19 (ubiquitin-conjugating enzyme19)
